MapMan bin: Vesicle trafficking > post-Golgi trafficking > target membrane fusion > membrane fusion complexes > Qc-type SNARE components > SYP5-group component
Species: Brassica rapa
Database: MapMan bin assignment (PLAZA 5.0)
Identifier: 22.3.5.1.4.1
Parent bin: Vesicle trafficking > post-Golgi trafficking > target membrane fusion > membrane fusion complexes > Qc-type SNARE components

Genes assigned to this bin (4):
- BraA02t07297Z
- BraA06t24384Z
- BraA07t31971Z
- BraA09t41470Z
